A KEGG organism pathway
Organism: Manis javanica (Malayan pangolin) (Eukaryotes > Animals > Mammals > Pholidota)
The steps and any description are KEGG's general ones. This genome's genes are matched to them by orthology.

Interactions and regulation (reference wiring, genes placed by orthology)
Endoxifen inhibits ESR1/ESR2.
Fulvestrant (JAN/USP/INN) inhibits ESR1/ESR2.
Estradiol-17beta has lost its interaction with ESR1/ESR2.
ESR1/ESR2 binds NCOA3/MED1/CARM1.
Estradiol-17beta activates GPER1.
GPER1 activates 108406177 [GNAS]/108406179 [GNAS]/118970338 [GNAS].
108406177 [GNAS]/108406179 [GNAS]/118970338 [GNAS] activates SRC and ADCY1 group (ADCY1, ADCY2, ADCY3, ADCY4, ADCY5, ADCY6, ADCY7, ADCY8, ADCY9).
SRC activates MMP2/MMP9.
MMP2/MMP9 activates HBEGF.
HBEGF activates HBEGF.
HBEGF activates EGFR/108406292 [EGFR].
EGFR/108406292 [EGFR] activates SHC1 group (SHC1, SHC2, SHC3, SHC4, 118972101 [SHC1]) and PIK3CD group (PIK3CD, PIK3CB, PIK3CA, PIK3R2, PIK3R1, PIK3R3).
SHC1 group activates GRB2.
GRB2 activates SOS1/SOS2.
SOS1/SOS2 activates HRAS group (HRAS, KRAS, NRAS, 118967667 [HRAS], 140842982 [HRAS], 140843067 [HRAS]).
HRAS group activates ARAF group (ARAF, BRAF, RAF1, 108394305 [BRAF]).
ARAF group activates MAP2K1/MAP2K2 by phosphorylation.
MAP2K1/MAP2K2 activates MAPK3/MAPK1 by phosphorylation.
MAPK3/MAPK1 activates JUN and FOS by phosphorylation.
PIK3CD group indirectly activates AKT2/AKT3/AKT1.
AKT2/AKT3/AKT1 indirectly activates MTOR.
MTOR activates RPS6KB2/RPS6KB1.
RPS6KB2/RPS6KB1 activates NCOA3/MED1/CARM1, ESR1/ESR2 and FOS/JUN/SP1 by phosphorylation.
NCOA3/MED1/CARM1 binds FOS/JUN/SP1.
ADCY1 group activates 3',5'-Cyclic AMP.
3',5'-Cyclic AMP activates PRKACB.
PRKACB inhibits ARAF group by phosphorylation.
PRKACB activates ESR1/ESR2, NCOA3/MED1/CARM1, FOS/JUN/SP1 and RPS6KB2/RPS6KB1 by phosphorylation.
ESR1/ESR2 binds NCOR1.
IGF1 activates IGF1R.
IGF1R activates SHC1 group and PIK3CD group.
GPER1 binds PTK2 and SRC.
PTK2 binds SRC.
PTK2 activates PIK3CD group.
Tamoxifen (INN) activates GPER1.
ERBB2 activates SHC1 group and PIK3CD group.
NCOA3/MED1/CARM1 binds SRC.
SRC activates ESR1/ESR2, NCOA3/MED1/CARM1 and FOS/JUN/SP1 by phosphorylation.
MAPK13 group (MAPK13, MAPK14, MAPK12, MAPK11) activates ESR1/ESR2, NCOA3/MED1/CARM1 and FOS/JUN/SP1 by phosphorylation.
JAG1/JAG2 activates NOTCH1 group (NOTCH1, NOTCH2, NOTCH3, NOTCH4).
BCL2 inhibits BAX/118969429 [BAX], BAD and BIK.
MAPK8/MAPK10/MAPK9 activates ESR1/ESR2, NCOA3/MED1/CARM1 and FOS/JUN/SP1 by phosphorylation.
MDM2 inhibits TP53/118974052 [TP53].
TP53/118974052 [TP53] activates 118972765 [CDKN2A], CDKN2C, CDKN1A/118970122 [CDKN1A] and CDKN1B.
CDKN1A/118970122 [CDKN1A] inhibits CDK4.
CDK4 inhibits RB1.
RB1 inhibits E2F1/E2F2/E2F3.
118972765 [CDKN2A] inhibits CDK4.
CDKN1B inhibits CDK4.
CDKN2C inhibits CDK4.
CCND1 activates CDK4.
DLL4 group (DLL4, DLL3, DLL1, 118966921 [DLL]) activates NOTCH1 group.

Genes
PIK3CD (108390365): phosphatidylinositol 4,5-bisphosphate 3-kinase catalytic subunit delta isoform isoform X1 [K00922; EC 2.7.1.153]
PIK3CB (108400388): phosphatidylinositol 4,5-bisphosphate 3-kinase catalytic subunit beta isoform isoform X3 [K00922; EC 2.7.1.153]
PIK3CA (108406544): phosphatidylinositol 4,5-bisphosphate 3-kinase catalytic subunit alpha isoform [K00922; EC 2.7.1.153]
MMP2 (108387896): 72 kDa type IV collagenase [K01398; EC 3.4.24.24]
MMP9 (108392902): matrix metalloproteinase-9 [K01403; EC 3.4.24.35]
CDK4 (108387631): cyclin-dependent kinase 4 [K02089; EC 2.7.11.22]
BAD (108407571): bcl2-associated agonist of cell death isoform X1 [K02158]
BAX (108400315): apoptosis regulator BAX isoform X2 [K02159]
118969429: apoptosis regulator BAX [K02159]
BCL2 (108385222): apoptosis regulator Bcl-2 isoform X1 [K02161]
NOTCH1 (108387650): neurogenic locus notch homolog protein 1 isoform X3 [K02599]
PIK3R2 (108383561): phosphatidylinositol 3-kinase regulatory subunit beta [K02649]
PIK3R1 (108390475): phosphatidylinositol 3-kinase regulatory subunit alpha isoform X2 [K02649]
PIK3R3 (108395975): phosphatidylinositol 3-kinase regulatory subunit gamma isoform X2 [K02649]
HRAS (108408627): GTPase HRas isoform X1 [K02833]
118967667: GTPase HRas-like isoform X1 [K02833]
140842982: GTPase HRas [K02833]
140843067: GTPase HRas [K02833]
SOS1 (108385648): son of sevenless homolog 1 isoform X1 [K03099]
SOS2 (108391894): son of sevenless homolog 2 isoform X1 [K03099]
GPER1 (108394663): G-protein coupled estrogen receptor 1 [K04246]
PRKACB (108408343): cAMP-dependent protein kinase catalytic subunit beta isoform X1 [K04345; EC 2.7.11.11]
EGFR (108397962): epidermal growth factor receptor isoform X6 [K04361; EC 2.7.10.1]
108406292: epidermal growth factor receptor [K04361; EC 2.7.10.1]
GRB2 (108400653): growth factor receptor-bound protein 2 [K04364]
BRAF (108387830): serine/threonine-protein kinase B-raf isoform X1 [K04365; EC 2.7.11.1]
108394305: LOW QUALITY PROTEIN: serine/threonine-protein kinase B-raf-like [K04365; EC 2.7.11.1]
RAF1 (108394341): RAF proto-oncogene serine/threonine-protein kinase isoform X1 [K04366; EC 2.7.11.1]
MAP2K1 (108392139): dual specificity mitogen-activated protein kinase kinase 1 isoform X1 [K04368; EC 2.7.12.2]
MAP2K2 (108385046): dual specificity mitogen-activated protein kinase kinase 2 isoform X3 [K04369; EC 2.7.12.2]
MAPK3 (108398454): mitogen-activated protein kinase 3 [K04371; EC 2.7.11.24]
MAPK1 (108400663): mitogen-activated protein kinase 1 isoform X1 [K04371; EC 2.7.11.24]
FOS (108402534): protein c-Fos [K04379]
MAPK8 (108384893): mitogen-activated protein kinase 8 isoform X1 [K04440; EC 2.7.11.24]
MAPK10 (108385635): mitogen-activated protein kinase 10 isoform X4 [K04440; EC 2.7.11.24]
MAPK9 (108396943): mitogen-activated protein kinase 9 isoform X1 [K04440; EC 2.7.11.24]
MAPK13 (108394635): mitogen-activated protein kinase 13 isoform X1 [K04441; EC 2.7.11.24]
MAPK14 (108394636): mitogen-activated protein kinase 14 isoform X1 [K04441; EC 2.7.11.24]
MAPK12 (108395598): mitogen-activated protein kinase 12 isoform X9 [K04441; EC 2.7.11.24]
MAPK11 (108395610): mitogen-activated protein kinase 11 isoform X1 [K04441; EC 2.7.11.24]
JUN (108386817): transcription factor Jun [K04448]
TP53 (108404266): cellular tumor antigen p53 [K04451]
118974052: cellular tumor antigen p53 [K04451]
AKT2 (108390484): RAC-beta serine/threonine-protein kinase isoform X1 [K04456; EC 2.7.11.1]
AKT3 (108393746): RAC-gamma serine/threonine-protein kinase isoform X2 [K04456; EC 2.7.11.1]
AKT1 (108397433): RAC-alpha serine/threonine-protein kinase [K04456; EC 2.7.11.1]
CCND1 (108388480): G1/S-specific cyclin-D1 [K04503]
108406177: guanine nucleotide-binding protein G(s) subunit alpha isoform X1 [K04632]
108406179: neuroendocrine secretory protein 55-like [K04632]
118970338: guanine nucleotide-binding protein G(s) subunit alpha isoforms XLas-like [K04632]
NCOR1 (108403991): nuclear receptor corepressor 1 isoform X13 [K04650]
SP1 (108394782): transcription factor Sp1 [K04684]
RPS6KB2 (108393161): ribosomal protein S6 kinase beta-2 isoform X2 [K04688; EC 2.7.11.1]
RPS6KB1 (108401175): ribosomal protein S6 kinase beta-1 isoform X1 [K04688; EC 2.7.11.1]
ERBB2 (108390012): receptor tyrosine-protein kinase erbB-2 isoform X1 [K05083; EC 2.7.10.1]
IGF1R (108403280): insulin-like growth factor 1 receptor isoform X1 [K05087; EC 2.7.10.1]
IGF1 (108410340): insulin-like growth factor 1 isoform X2 [K05459]
ABCB11 (108386292): bile salt export pump isoform X1 [K05664]
SRC (108401592): proto-oncogene tyrosine-protein kinase Src isoform X1 [K05704; EC 2.7.10.2]
PTK2 (108394624): focal adhesion kinase 1 isoform X1 [K05725; EC 2.7.10.2]
CARM1 (108398200): histone-arginine methyltransferase CARM1 isoform X1 [K05931; EC 2.1.1.319]
DLL4 (108392502): delta-like protein 4 isoform X1 [K06051]
DLL3 (108394698): delta-like protein 3 [K06051]
DLL1 (108395741): delta-like protein 1 isoform X1 [K06051]
118966921: delta [K06051]
JAG1 (108402292): protein jagged-1 [K06052]
SHC1 (108407280): SHC-transforming protein 1 isoform X1 [K06279]
118972101: SHC-transforming protein 1 [K06279]
RB1 (108384777): retinoblastoma-associated protein isoform X1 [K06618]
E2F3 (108401143): transcription factor E2F3 [K06620]
118972765: cyclin-dependent kinase inhibitor 2A [K06621]
CDKN2C (108404720): cyclin-dependent kinase 4 inhibitor C [K06622]
CDKN1B (108391616): cyclin-dependent kinase inhibitor 1B [K06624]
CDKN1A (108385913): cyclin-dependent kinase inhibitor 1 [K06625]
118970122: cyclin-dependent kinase inhibitor 1A [K06625]
MDM2 (108394490): E3 ubiquitin-protein ligase Mdm2 isoform X1 [K06643; EC 2.3.2.27]
MTOR (108390746): serine/threonine-protein kinase mTOR isoform X1 [K07203; EC 2.7.11.1]
KRAS (108395842): GTPase KRas isoform X1 [K07827]
NRAS (108398047): GTPase NRas [K07828]
ADCY1 (108403511): adenylate cyclase type 1 isoform X1 [K08041; EC 4.6.1.1]
ADCY2 (108409724): adenylate cyclase type 2 isoform X1 [K08042; EC 4.6.1.1]
ADCY3 (108397345): adenylate cyclase type 3 isoform X1 [K08043; EC 4.6.1.1]
ADCY4 (108410207): adenylate cyclase type 4 isoform X1 [K08044; EC 4.6.1.1]
ADCY5 (108396721): adenylate cyclase type 5 isoform X4 [K08045; EC 4.6.1.1]
ADCY6 (108383520): adenylate cyclase type 6 isoform X1 [K08046; EC 4.6.1.1]
ADCY7 (108407296): adenylate cyclase type 7 isoform X2 [K08047; EC 4.6.1.1]
ADCY8 (108397669): adenylate cyclase type 8 isoform X1 [K08048; EC 4.6.1.1]
ADCY9 (108388549): adenylate cyclase type 9 [K08049; EC 4.6.1.1]
HBEGF (108392132): proheparin-binding EGF-like growth factor [K08523]
ESR1 (108405771): estrogen receptor [K08550]
ESR2 (108403446): estrogen receptor beta [K08551]
ARAF (108398550): serine/threonine-protein kinase A-Raf isoform X2 [K08845; EC 2.7.11.1]
E2F2 (108401353): transcription factor E2F2 [K09389]
NCOA3 (108404060): nuclear receptor coactivator 3 [K11256; EC 2.3.1.48]
MED1 (108390004): mediator of RNA polymerase II transcription subunit 1 [K15144]
SHC2 (108391745): SHC-transforming protein 2 isoform X2 [K17447]
SHC3 (108394387): SHC-transforming protein 3 isoform X1 [K17448]
SHC4 (108402352): SHC-transforming protein 4 [K17449]
E2F1 (108401113): transcription factor E2F1 [K17454]
BIK (108391224): Bcl-2-interacting killer [K18452]
NOTCH2 (108390794): neurogenic locus notch homolog protein 2 [K20994]
NOTCH3 (108408749): neurogenic locus notch homolog protein 3 isoform X2 [K20995]
NOTCH4 (108393800): neurogenic locus notch homolog protein 4 isoform X1 [K20996]
JAG2 (108405743): protein jagged-2 isoform X1 [K21635]

The pathway described above: Endocrine resistance - Manis javanica (Malayan pangolin)
KEGG pathway mjv01522
Class: Human Diseases > Drug resistance: antineoplastic

Endocrine therapy is a key treatment strategy to control or eradicate hormone-responsive breast cancer. The most commonly used endocrine therapy agents are selective estrogen receptor modulators (SERMs, e.g. tamoxifen), estrogen synthesis inhibitors (e.g. aromatase inhibitors (AIs) such as anastrozole, letrozole, and exemestane), and selective estrogen receptor down-regulators (SERDs, e.g. fulvestrant). However, resistance to these agents has become a major clinical obstacle. Mechanisms of endocrine resistance include loss of ER-alpha expression, altered expression of coactivators or coregulators that play a critical role in ER-mediated gene transcription, ligand-independent growth factor signaling cascades that activate kinases and ER-phosphorylation, altered availability of active tamoxifen metabolites regulated by drug-metabolizing enzymes, such as CYP2D6, and deregulation of the cell cycle and apoptotic machinery.
